Pentose and glucuronate interconversions in unclassified Bacteroidales (metagenomic species pangenome msp_2011)
Subsystem of Gut microbiome atlas model msp_2011, a genome-scale metabolic model of unclassified Bacteroidales (metagenomic species pangenome msp_2011). It holds 5 reactions.
The model file names no subsystems; reactions are grouped by the subsystem or pathway that their identifiers have in BiGG, VMH, KEGG or MetaCyc, so a group may be only a fragment of its pathway.

1. UTP:alpha-D-glucose-1-phosphate uridylyltransferase, EC 2.7.7.9
   UTP + Glucose-1-phosphate <-> PPi + UDP-glucose  (cytosol)

2. ATP:D-xylulose 5-phosphotransferase, EC 2.7.1.17
   ATP + D-Lyxulose -> ADP + D-Xylulose5-phosphate  (cytosol)

3. L-ribulose-5-phosphate 4-epimerase, EC 5.1.3.4
   L-ribulose-5-phosphate <-> D-Xylulose5-phosphate  (cytosol)

4. L-Arabitol:NAD+ 1-oxidoreductase, EC 1.1.1.21
   NADH + H+ + L-Arabinose -> NAD + L-Lyxitol  (cytosol)

5. L-Arabitol:NADP+ 1-oxidoreductase, EC 1.1.1.21
   NADPH + H+ + L-Arabinose -> NADP + L-Lyxitol  (cytosol)